Organism: Thermotalea metallivorans. Proteins placed by automatic annotation (unreviewed entries).

Sub-pathway: sn-glycerol 3-phosphate from glycerol
Step 1 of 1: glycerol kinase (EC 2.7.1.30). Genes: glpK (AN619_29700, A0A140KZF0)
  glycerol + ATP = sn-glycerol 3-phosphate + ADP + H(+) [RHEA:21644]

Pathway: glycerol degradation via glycerol kinase pathway (polyol metabolism) in Thermotalea metallivorans.
